Glucagon signaling pathway - Arvicola amphibius (Eurasian water vole)
KEGG pathway aamp04922
Organism: Arvicola amphibius (Eurasian water vole) (Eukaryotes > Animals > Mammals > Rodents)
Derived from the reference map by orthology, which does not show that the pathway is active here.
Class: Organismal Systems > Endocrine system

Glucagon is conventionally regarded as a counterregulatory hormone for insulin and plays a critical anti-hypoglycemic role by maintaining glucose homeostasis in both animals and humans. To increase blood glucose, glucagon promotes hepatic glucose output by increasing glycogenolysis and gluconeogenesis and by decreasing glycogenesis and glycolysis in a concerted fashion via multiple mechanisms. Glucagon also stimulates hepatic mitochondrial beta-oxidation to supply energy for glucose production. Glucagon performs its main effect via activation of adenylate cyclase. The adenylate-cyclase-derived cAMP activates protein kinase A (PKA), which then phosphorylates downstream targets, such as cAMP response element binding protein (CREB) and the bifunctional enzyme 6-phosphofructo-2-kinase/ fructose-2,6-bisphosphatase (one of the isoforms being PFK/FBPase 1, encoded by PFKFB1).

[Interactions and regulation (reference wiring, genes placed by orthology)]
* Akt1/Akt2/Akt3 activates Pde3b.
* Pde3b inhibits 3',5'-Cyclic AMP.
* 3',5'-Cyclic AMP activates Prkacb/Prkaca.
* Prkacb/Prkaca activates Creb1 group (Creb1, Atf2, Atf4, Creb3l4, Creb3l2, Creb3l1, Creb3l3, Creb3, Creb5), Itpr1/Itpr2/Itpr3, Pfkfb1 and the complex of Phkb group (Phkb, Phka2, Phka1, Phkg2, Phkg1) + Calm2 group (Calm2, Calml4, Calml3, Calm1, Calm3, 119809106 [CALM], 119815477 [CALM], 119817552 [CALM]) by phosphorylation.
* Prkacb/Prkaca inhibits Sik2, Gys1/Gys2 and Pkm group (Pkm, 119819773 [PK], 119823978 [PK], 119827726 [PK]) by phosphorylation.
* Prkacb/Prkaca indirectly activates Ppp4r3b group (Ppp4r3b, Ppp4r3a, Ppp4c, 119804542 [SMEK]) and Prkaa1 group (Prkaa1, Prkaa2, Prkab2, Prkab1, Prkag2, Prkag3, Prkag1).
* Creb1 group changes state to Creb1 group.
* Ppp4r3b group inhibits Crtc2 by dephosphorylation.
* Crtc2 changes state to Crtc2.
* Sik2 inhibits Crtc2 by phosphorylation.
* Prkaa1 group inhibits Acaca/Acacb by phosphorylation.
* The complex of Phkb group + Calm2 group activates Pygb/Pygm/Pygl by phosphorylation.
* The complex of Creb1 group + Crtc2 + Crebbp/Ep300 induces expression of Ppargc1a, Sik1, G6pc1/G6pc3/G6pc2, Pck2/Pck1 and Cpt1a/Cpt1b/Cpt1c.
* Ppargc1a changes state to Ppargc1a.
* Sik1 inhibits Crtc2 by phosphorylation.
* Gcg activates Gcgr.
* Gcgr activates Gnas/119814944 [GNAS] and 119812597 [GNAQ].
* 119812597 [GNAQ] activates Plcb2 group (Plcb2, Plcb1, Plcb4, Plcb3).
* Plcb2 group activates D-myo-Inositol 1,4,5-trisphosphate.
* D-myo-Inositol 1,4,5-trisphosphate activates Itpr1/Itpr2/Itpr3.
* Gnas/119814944 [GNAS] activates Adcy2.
* Adcy2 activates 3',5'-Cyclic AMP.
* Calcium cation activates Camk2g group (Camk2g, Camk2d, Camk2b, Camk2a) and Ppp3cb group (Ppp3cb, Ppp3cc, Ppp3ca, Ppp3r1, Ppp3r2).
* Ppp3cb group activates Crtc2 by dephosphorylation.
* Camk2g group indirectly activates Foxo1 by phosphorylation.
* Foxo1 changes state to Foxo1.
* The complex of Ppargc1a + Ppara induces expression of G6pc1/G6pc3/G6pc2, Pck2/Pck1 and Cpt1a/Cpt1b/Cpt1c.
* The complex of Ppargc1a + Foxo1 induces expression of G6pc1/G6pc3/G6pc2, Pck2/Pck1 and Cpt1a/Cpt1b/Cpt1c.
* Malonyl-CoA inhibits Cpt1a/Cpt1b/Cpt1c.
* Prmt1 activates Foxo1.
* beta-D-Fructose 2,6-bisphosphate activates Pfkp/Pfkm/Pfkl.
* beta-D-Fructose 2,6-bisphosphate inhibits Fbp2/Fbp1.

[Genes]
* Ppp3cb (119800012): serine/threonine-protein phosphatase 2B catalytic subunit beta isoform isoform X1 [K04348; EC 3.1.3.16]
* Pck2 (119800022): phosphoenolpyruvate carboxykinase [GTP], mitochondrial isoform X1 [K01596; EC 4.1.1.32]
* Ppp3cc (119800123): serine/threonine-protein phosphatase 2B catalytic subunit gamma isoform isoform X1 [K04348; EC 3.1.3.16]
* Camk2g (119800462): calcium/calmodulin-dependent protein kinase type II subunit gamma isoform X1 [K04515; EC 2.7.11.17]
* Camk2d (119800784): calcium/calmodulin-dependent protein kinase type II subunit delta isoform X1 [K04515; EC 2.7.11.17]
* Ppp3ca (119800939): serine/threonine-protein phosphatase 2B catalytic subunit alpha isoform [K04348; EC 3.1.3.16]
* Prkacb (119800975): LOW QUALITY PROTEIN: cAMP-dependent protein kinase catalytic subunit beta [K04345; EC 2.7.11.11]
* Crtc2 (119801276): CREB-regulated transcription coactivator 2 isoform X1 [K16333]
* Creb3l4 (119801303): cyclic AMP-responsive element-binding protein 3-like protein 4 [K09048]
* Prkab2 (119801352): 5'-AMP-activated protein kinase subunit beta-2 isoform X1 [K07199]
* Pdha2 (119801461): pyruvate dehydrogenase E1 component subunit alpha, testis-specific form, mitochondrial isoform X1 [K00161; EC 1.2.4.1]
* Phkb (119801764): phosphorylase b kinase regulatory subunit beta isoform X1 [K07190]
* Prkaca (119802004): cAMP-dependent protein kinase catalytic subunit alpha [K04345; EC 2.7.11.11]
* 119802672: L-lactate dehydrogenase [K00016; EC 1.1.1.27]
* Gys1 (119802804): glycogen [starch] synthase, muscle [K00693; EC 2.4.1.11]
* Ldha (119802859): L-lactate dehydrogenase A chain [K00016; EC 1.1.1.27]
* Cpt1c (119802933): carnitine O-palmitoyltransferase 1, brain isoform [K19524; EC 2.3.1.21]
* Prmt1 (119802993): protein arginine N-methyltransferase 1 isoform X1 [K11434; EC 2.1.1.319]
* 119804542: protein PPP4R3C-like [K17491]
* Phka2 (119804574): phosphorylase b kinase regulatory subunit alpha, liver isoform isoform X1 [K07190]
* Pfkfb1 (119804606): 6-phosphofructo-2-kinase/fructose-2, 6-bisphosphatase 1 isoform X1 [K19028; EC 2.7.1.105, 3.1.3.46]
* Pdha1 (119804661): pyruvate dehydrogenase E1 component subunit alpha, somatic form, mitochondrial [K00161; EC 1.2.4.1]
* Phka1 (119804692): phosphorylase b kinase regulatory subunit alpha, skeletal muscle isoform isoform X1 [K07190]
* Itpr2 (119806213): LOW QUALITY PROTEIN: inositol 1,4,5-trisphosphate receptor type 2 [K04959]
* Itpr1 (119806390): inositol 1,4,5-trisphosphate receptor type 1 isoform X1 [K04958]
* Prkag2 (119806497): 5'-AMP-activated protein kinase subunit gamma-2 isoform X1 [K07200]
* Creb3l2 (119806715): cyclic AMP-responsive element-binding protein 3-like protein 2 isoform X1 [K09048]
* Ldhb (119807001): L-lactate dehydrogenase B chain [K00016; EC 1.1.1.27]
* Phkg2 (119807018): phosphorylase b kinase gamma catalytic chain, liver/testis isoform isoform X1 [K00871; EC 2.7.11.19]
* Pde3b (119807439): LOW QUALITY PROTEIN: cGMP-inhibited 3',5'-cyclic phosphodiesterase B [K13296; EC 3.1.4.17]
* Creb5 (119807891): cyclic AMP-responsive element-binding protein 5 [K09047]
* Calm2 (119808332): calmodulin-2 [K02183]
* Gys2 (119808488): glycogen [starch] synthase, liver [K00693; EC 2.4.1.11]
* Calml4 (119808754): calmodulin-like protein 4 [K02183]
* Camk2b (119808786): calcium/calmodulin-dependent protein kinase type II subunit beta isoform X1 [K04515; EC 2.7.11.17]
* 119809106: calmodulin-1 [K02183]
* Ppp4r3b (119809647): serine/threonine-protein phosphatase 4 regulatory subunit 3B isoform X1 [K17491]
* Adcy2 (119809754): adenylate cyclase type 2 [K08042; EC 4.6.1.1]
* Ppargc1a (119809862): peroxisome proliferator-activated receptor gamma coactivator 1-alpha isoform X1 [K07202]
* Sik2 (119810131): serine/threonine-protein kinase SIK2 isoform X1 [K16311; EC 2.7.11.1]
* Prkaa1 (119810200): 5'-AMP-activated protein kinase catalytic subunit alpha-1 isoform X1 [K07198; EC 2.7.11.31]
* Pkm (119810483): pyruvate kinase PKM isoform X1 [K00873; EC 2.7.1.40]
* Acaca (119811154): acetyl-CoA carboxylase 1 isoform X1 [K11262; EC 6.4.1.2, 6.3.4.14, 2.1.3.15]
* Crebbp (119811558): LOW QUALITY PROTEIN: CREB-binding protein [K04498; EC 2.3.1.48]
* G6pc1 (119812167): glucose-6-phosphatase catalytic subunit 1 [K01084; EC 3.1.3.9]
* 119812597: guanine nucleotide-binding protein G(q) subunit alpha [K04634]
* G6pc3 (119812873): glucose-6-phosphatase 3 [K01084; EC 3.1.3.9]
* Gcgr (119813133): glucagon receptor isoform X1 [K04583]
* Ppp4c (119813379): serine/threonine-protein phosphatase 4 catalytic subunit [K15423; EC 3.1.3.16]
* Gnas (119814107): guanine nucleotide-binding protein G(s) subunit alpha isoforms XLas isoform X1 [K04632]
* Camk2a (119814221): calcium/calmodulin-dependent protein kinase type II subunit alpha isoform X1 [K04515; EC 2.7.11.17]
* Plcb2 (119814344): 1-phosphatidylinositol 4,5-bisphosphate phosphodiesterase beta-2 isoform X1 [K05858; EC 3.1.4.11]
* Plcb1 (119814366): 1-phosphatidylinositol 4,5-bisphosphate phosphodiesterase beta-1 isoform X1 [K05858; EC 3.1.4.11]
* Pygb (119814546): glycogen phosphorylase, brain form [K00688; EC 2.4.1.1]
* Pygm (119814614): glycogen phosphorylase, muscle form [K00688; EC 2.4.1.1]
* Pck1 (119814634): phosphoenolpyruvate carboxykinase, cytosolic [GTP] [K01596; EC 4.1.1.32]
* Creb3l1 (119814789): cyclic AMP-responsive element-binding protein 3-like protein 1 isoform X1 [K09048]
* Plcb4 (119814933): 1-phosphatidylinositol 4,5-bisphosphate phosphodiesterase beta-4 [K05858; EC 3.1.4.11]
* 119814944: guanine nucleotide-binding protein G(s) subunit alpha [K04632]
* 119815477: calmodulin-1 [K02183]
* Prkaa2 (119816370): 5'-AMP-activated protein kinase catalytic subunit alpha-2 isoform X1 [K07198; EC 2.7.11.31]
* 119816391: 2,3-bisphosphoglycerate-dependent phosphoglycerate mutase [K01834; EC 5.4.2.11]
* Pgam1 (119816427): phosphoglycerate mutase 1 [K01834; EC 5.4.2.11]
* Pfkp (119816493): ATP-dependent 6-phosphofructokinase, platelet type [K00850; EC 2.7.1.11]
* Slc2a1 (119816753): solute carrier family 2, facilitated glucose transporter member 1 [K07299]
* Fbp2 (119817030): fructose-1,6-bisphosphatase isozyme 2 [K03841; EC 3.1.3.11]
* Calml3 (119817551): calmodulin-like protein 3 [K02183]
* 119817552: calmodulin-4-like [K02183]
* Fbp1 (119817693): fructose-1,6-bisphosphatase 1 [K03841; EC 3.1.3.11]
* Calm1 (119818370): calmodulin-1 [K02183]
* Pygl (119818423): glycogen phosphorylase, liver form [K00688; EC 2.4.1.1]
* Ppp4r3a (119818489): serine/threonine-protein phosphatase 4 regulatory subunit 3A isoform X1 [K17491]
* Akt1 (119818643): RAC-alpha serine/threonine-protein kinase isoform X1 [K04456; EC 2.7.11.1]
* Cpt1a (119819005): carnitine O-palmitoyltransferase 1, liver isoform [K08765; EC 2.3.1.21]
* Atf2 (119819075): cyclic AMP-dependent transcription factor ATF-2 isoform X1 [K04450]
* G6pc2 (119819699): LOW QUALITY PROTEIN: glucose-6-phosphatase 2 [K01084; EC 3.1.3.9]
* 119819773: pyruvate kinase [K00873; EC 2.7.1.40]
* Gcg (119819991): pro-glucagon [K05259]
* Gck (119820164): hexokinase-4 [K12407; EC 2.7.1.2]
* Creb1 (119820446): cyclic AMP-responsive element-binding protein 1 isoform X1 [K05870]
* Akt2 (119820487): RAC-beta serine/threonine-protein kinase [K04456; EC 2.7.11.1]
* Prkag3 (119820999): 5'-AMP-activated protein kinase subunit gamma-3 [K07200]
* Calm3 (119821021): calmodulin-3 [K02183]
* Ldhal6b (119821331): L-lactate dehydrogenase A-like 6B isoform X1 [K00016; EC 1.1.1.27]
* Creb3l3 (119821362): cyclic AMP-responsive element-binding protein 3-like protein 3 [K09048]
* Sirt1 (119822232): NAD-dependent protein deacetylase sirtuin-1 isoform X1 [K11411; EC 2.3.1.286]
* Pfkm (119822448): ATP-dependent 6-phosphofructokinase, muscle type [K00850; EC 2.7.1.11]
* Atf4 (119822546): cyclic AMP-dependent transcription factor ATF-4 [K04374]
* 119822577: 2,3-bisphosphoglycerate-dependent phosphoglycerate mutase [K01834; EC 5.4.2.11]
* Prkag1 (119822790): 5'-AMP-activated protein kinase subunit gamma-1 isoform X1 [K07200]
* Pfkl (119822796): ATP-dependent 6-phosphofructokinase, liver type [K00850; EC 2.7.1.11]
* Cpt1b (119822804): carnitine O-palmitoyltransferase 1, muscle isoform [K19523; EC 2.3.1.21]
* Ppara (119822872): peroxisome proliferator-activated receptor alpha isoform X1 [K07294]
* Ep300 (119822927): histone acetyltransferase p300 [K04498; EC 2.3.1.48]
* Ppp3r1 (119823004): calcineurin subunit B type 1 [K06268]
* Itpr3 (119823109): inositol 1,4,5-trisphosphate receptor type 3 [K04960]
* Pgam2 (119823112): phosphoglycerate mutase 2 [K01834; EC 5.4.2.11]
* Sik1 (119823319): serine/threonine-protein kinase SIK1 [K19008; EC 2.7.11.1]
* 119823978: pyruvate kinase [K00873; EC 2.7.1.40]
* Acacb (119824641): LOW QUALITY PROTEIN: acetyl-CoA carboxylase 2 [K01946; EC 6.4.1.2, 6.3.4.14, 2.1.3.15]
* Plcb3 (119824882): 1-phosphatidylinositol 4,5-bisphosphate phosphodiesterase beta-3 [K05858; EC 3.1.4.11]
* Prkab1 (119825157): 5'-AMP-activated protein kinase subunit beta-1 [K07199]
* Phkg1 (119825273): phosphorylase b kinase gamma catalytic chain, skeletal muscle/heart isoform [K00871; EC 2.7.11.19]
* Creb3 (119826298): cyclic AMP-responsive element-binding protein 3 [K09048]
* Foxo1 (119826452): forkhead box protein O1 [K07201]
* Ppp3r2 (119826596): calcineurin subunit B type 2 [K06268]
* Slc2a2 (119826881): solute carrier family 2, facilitated glucose transporter member 2 [K07593]
* Pdhb (119827042): pyruvate dehydrogenase E1 component subunit beta, mitochondrial [K00162; EC 1.2.4.1]
* Akt3 (119827246): RAC-gamma serine/threonine-protein kinase isoform X1 [K04456; EC 2.7.11.1]
* 119827726: pyruvate kinase [K00873; EC 2.7.1.40]
* 119827916: 2,3-bisphosphoglycerate-dependent phosphoglycerate mutase [K01834; EC 5.4.2.11]
* 121677285: L-lactate dehydrogenase [K00016; EC 1.1.1.27]

[Compounds on the reference map, across all species]
Pyruvate; Acetyl-CoA; 2-Oxoglutarate; D-Glucose; Oxaloacetate; Acyl-CoA; Succinate; Phosphoenolpyruvate; Calcium cation; Malonyl-CoA; D-Fructose 6-phosphate; D-Glucose 1-phosphate; Fumarate; (S)-Malate; Citrate; Glycogen; (S)-Lactate; 3-Phospho-D-glycerate; Isocitrate; D-Fructose 1,6-bisphosphate; 3',5'-Cyclic AMP; 2-Phospho-D-glycerate; beta-D-Fructose 2,6-bisphosphate; alpha-D-Glucose 6-phosphate; beta-D-Glucose 6-phosphate; D-myo-Inositol 1,4,5-trisphosphate

[Related pathways]
* Glycolysis / Gluconeogenesis; Citrate cycle (TCA cycle); Fatty acid biosynthesis; Oxidative phosphorylation; Calcium signaling pathway; cAMP signaling pathway; FoxO signaling pathway; Insulin signaling pathway
